# Alanine, aspartate and glutamate metabolism - Sulfurimonas xiamenensis
KEGG pathway suln00250
Organism: Sulfurimonas xiamenensis (Prokaryotes > Bacteria > Campylobacterota > Sulfurimonas)
Derived from the reference map by orthology, which does not show that the pathway is active here.
Only part of this genome's gene assignments is listed here.
Class: Metabolism > Amino acid metabolism

## Reactions
- L-Glutamate <=> Ammonia + 2-Oxoglutarate. L-Glutamate + NADP+ + H2O <=> 2-Oxoglutarate + Ammonia + NADPH + H+ (R00248, EC 1.4.1.13, 1.4.1.4). Catalysed by glutamate dehydrogenase (NADP+): FJR47_06955, FJR47_07020; glutamate synthase (NADPH) large chain: gltB (FJR47_04590); glutamate synthase (NADPH) small chain: FJR47_04595.
- L-Glutamine + 2-Oxoglutarate => L-Glutamate. 2 L-Glutamate + NADP+ <=> L-Glutamine + 2-Oxoglutarate + NADPH + H+ (R00114, EC 1.4.1.13). Catalysed by glutamate synthase (NADPH) large chain: gltB; glutamate synthase (NADPH) small chain: FJR47_04595.
- L-Glutamate => L-Glutamine. ATP + L-Glutamate + Ammonia <=> ADP + Orthophosphate + L-Glutamine (R00253, EC 6.3.1.2). Catalysed by glutamine synthetase: glnA (FJR47_08680).
- L-Glutamine => Ammonia + L-Glutamate. L-Glutamine + H2O <=> L-Glutamate + Ammonia (R00256, EC 3.5.1.2, 6.3.5.5). Catalysed by carbamoyl-phosphate synthase large subunit: carB (FJR47_06840); carbamoyl-phosphate synthase small subunit: carA (FJR47_08975); phosphoribosylformylglycinamidine synthase subunit PurQ / glutaminase: purQ (FJR47_02075).
- L-Glutamine => Carbamoyl phosphate. 2 ATP + L-Glutamine + HCO3- + H2O <=> 2 ADP + Orthophosphate + L-Glutamate + Carbamoyl phosphate (R00575, EC 6.3.5.5). Catalysed by carbamoyl-phosphate synthase large subunit: carB; carbamoyl-phosphate synthase small subunit: carA.
- 2-Oxoglutaramate => 2-Oxoglutarate. 2-Oxoglutaramate + H2O <=> 2-Oxoglutarate + Ammonia (R00269, EC 3.5.1.3). Catalysed by omega-amidase: FJR47_00060.
- L-Glutamine => D-Glucosamine 6-phosphate. L-Glutamine + D-Fructose 6-phosphate <=> L-Glutamate + D-Glucosamine 6-phosphate (R00768, EC 2.6.1.16). Catalysed by glutamine---fructose-6-phosphate transaminase (isomerizing): glmS (FJR47_06895).
- L-Glutamine => 5-Phosphoribosylamine. 5-Phosphoribosylamine + Diphosphate + L-Glutamate <=> L-Glutamine + 5-Phospho-alpha-D-ribose 1-diphosphate + H2O (R01072, EC 2.4.2.14). Catalysed by amidophosphoribosyltransferase: FJR47_08620.
- (S)-1-Pyrroline-5-carboxylate <=> L-Glutamate. (S)-1-Pyrroline-5-carboxylate + NAD+ + 2 H2O <=> L-Glutamate + NADH + H+ (R00707, EC 1.2.1.88). Catalysed by RHH-type transcriptional regulator, proline utilization regulon repressor / proline dehydrogenase / delta 1-pyrroline-5-carboxylate dehydrogenase: FJR47_07015.
- (S)-1-Pyrroline-5-carboxylate <=> L-Glutamate. (S)-1-Pyrroline-5-carboxylate + NADP+ + 2 H2O <=> L-Glutamate + NADPH + H+ (R00708, EC 1.2.1.88). Catalysed by RHH-type transcriptional regulator, proline utilization regulon repressor / proline dehydrogenase / delta 1-pyrroline-5-carboxylate dehydrogenase: FJR47_07015.
- Pyruvate => L-Alanine. L-Alanine + NAD+ + H2O <=> Pyruvate + Ammonia + NADH + H+ (R00396, EC 1.4.1.1). Catalysed by alanine dehydrogenase: ald (FJR47_05635).
- 2-Oxosuccinamate => Oxaloacetate. 2-Oxosuccinamate + H2O <=> Oxaloacetate + Ammonia (R00348, EC 3.5.1.3). Catalysed by omega-amidase: FJR47_00060.
- L-Aspartate <=> Oxaloacetate. L-Aspartate + 2-Oxoglutarate <=> Oxaloacetate + L-Glutamate (R00355, EC 2.6.1.1). Catalysed by aspartate aminotransferase: FJR47_04800.
- L-Aspartate => Oxaloacetate. L-Aspartate + H2O + Oxygen <=> Oxaloacetate + Ammonia + Hydrogen peroxide (R00357, EC 1.4.3.16). Catalysed by L-aspartate oxidase: nadB (FJR47_01740).
- L-Asparagine => L-Aspartate. L-Asparagine + H2O <=> L-Aspartate + Ammonia (R00485, EC 3.5.1.1). Catalysed by L-asparaginase: FJR47_02515.
- L-Aspartate <=> L-Asparagine. ATP + L-Aspartate + L-Glutamine + H2O <=> AMP + Diphosphate + L-Asparagine + L-Glutamate (R00578, EC 6.3.5.4). Catalysed by asparagine synthase (glutamine-hydrolysing): asnB (FJR47_00715).
- L-Aspartate => N6-(1,2-Dicarboxyethyl)-AMP. GTP + IMP + L-Aspartate <=> GDP + Orthophosphate + N6-(1,2-Dicarboxyethyl)-AMP (R01135, EC 6.3.4.4). Catalysed by adenylosuccinate synthase: FJR47_08985.
- N6-(1,2-Dicarboxyethyl)-AMP => Fumarate. N6-(1,2-Dicarboxyethyl)-AMP <=> Fumarate + AMP (R01083, EC 4.3.2.2). Catalysed by adenylosuccinate lyase: FJR47_09645.
- L-Aspartate => N-Carbamoyl-L-aspartate. Carbamoyl phosphate + L-Aspartate <=> Orthophosphate + N-Carbamoyl-L-aspartate (R01397, EC 2.1.3.2). Catalysed by aspartate carbamoyltransferase catalytic subunit: FJR47_01950.
- L-Aspartate => N-(L-Arginino)succinate. ATP + L-Citrulline + L-Aspartate <=> AMP + Diphosphate + N-(L-Arginino)succinate (R01954, EC 6.3.4.5). Catalysed by argininosuccinate synthase: FJR47_06375.
- N-(L-Arginino)succinate => Fumarate. N-(L-Arginino)succinate <=> Fumarate + L-Arginine (R01086, EC 4.3.2.1). Catalysed by argininosuccinate lyase: argH (FJR47_03940).
